Sec pathway in Candidatus Trichorickettsia mobilis

Genome GCF_963422225.1 (Alphaproteobacteria); 8 of 9 orthologous groups present.

- SecA, Preprotein translocase subunit SecA (COG0653): R2I74_RS04420 (WP_316354161.1, 909 aa)
- SecB, Preprotein translocase subunit SecB (COG1952): R2I74_RS07535 (WP_316355047.1, 147 aa)
- SecE, Preprotein translocase subunit SecE (COG0690): R2I74_RS03270 (WP_316353953.1, 66 aa)
- SecG, Protein translocase subunit SecG (COG1314): R2I74_RS03135 (WP_316353923.1, 102 aa)
- SecY, Preprotein translocase subunit SecY (COG0201): R2I74_RS07450 (WP_316355022.1, 432 aa)
- Srp, Signal recognition particle GTPase Srp/Ffh (COG0541): R2I74_RS06310 (WP_316354642.1, 449 aa)
- FtsY, Signal recognition particle GTPase FtsY (COG0552): R2I74_RS01775 (WP_316353409.1, 301 aa)
- YidC, Membrane protein insertase Oxa1/YidC/SpoIIIJ (COG0706): R2I74_RS05540 (WP_316354413.1, 563 aa)
Not found in this genome: Oxa1 (COG1422)
